One subsystem of EMBL GEMs Marivita geojedonensis DPG 138, a genome-scale metabolic model of Marivita geojedonensis DPG 138: 14 reactions and 1 gene.
The model file names no subsystems; reactions are grouped by the subsystem or pathway that their identifiers have in BiGG, VMH, KEGG or MetaCyc, so a group may be only a fragment of its pathway.

- Coenzyme A + C10:0-Medium-chain length Polyhydroxyalkanoate. => (R)-Hydroxydecanoyl-CoA + Medium-chain length Polyhydroxyalkanoate growing. in the cytosol. DPHAPC100, no gene assigned.
- (R)-Hydroxydecanoyl-CoA + Medium-chain length Polyhydroxyalkanoate growing. => Coenzyme A + C10:0-Medium-chain length Polyhydroxyalkanoate. in the cytosol. PHAPC100, encoded by WP_085641521.1.
- (R)-3-Hydroxydodecanoyl-CoA + Medium-chain length Polyhydroxyalkanoate growing. => Coenzyme A + C12:0-Medium-chain length Polyhydroxyalkanoate. in the cytosol. PHAPC120, encoded by WP_085641521.1.
- Coenzyme A + C12:0-Medium-chain length Polyhydroxyalkanoate. => (R)-3-Hydroxydodecanoyl-CoA + Medium-chain length Polyhydroxyalkanoate growing. in the cytosol. DPHAPC120, no gene assigned.
- (R)-Hydroxydodecanoyl-5-en-CoA + Medium-chain length Polyhydroxyalkanoate growing. => Coenzyme A + C12:1-Medium-chain length Polyhydroxyalkanoate. in the cytosol. PHAPC121, encoded by WP_085641521.1.
- Coenzyme A + C12:1-Medium-chain length Polyhydroxyalkanoate. => (R)-Hydroxydodecanoyl-5-en-CoA + Medium-chain length Polyhydroxyalkanoate growing. in the cytosol. DPHAPC121, no gene assigned.
- (R)-3-hydroxytetradecanoyl-coa + Medium-chain length Polyhydroxyalkanoate growing. => Coenzyme A + C14:0-Medium-chain length Polyhydroxyalkanoate. in the cytosol. PHAPC140, encoded by WP_085641521.1.
- Coenzyme A + C14:0-Medium-chain length Polyhydroxyalkanoate. => (R)-3-hydroxytetradecanoyl-coa + Medium-chain length Polyhydroxyalkanoate growing. in the cytosol. DPHAPC140, no gene assigned.
- (R)-3-hydroxy-cis-myristol-7-eoyl-CoA + Medium-chain length Polyhydroxyalkanoate growing. => Coenzyme A + C14:1-Medium-chain length Polyhydroxyalkanoate. in the cytosol. PHAPC141, encoded by WP_085641521.1.
- Coenzyme A + C14:1-Medium-chain length Polyhydroxyalkanoate. => (R)-3-hydroxy-cis-myristol-7-eoyl-CoA + Medium-chain length Polyhydroxyalkanoate growing. in the cytosol. DPHAPC141, no gene assigned.
- (R)-Hydroxyhexanoyl-CoA + Medium-chain length Polyhydroxyalkanoate growing. => Coenzyme A + C6:0-Medium-chain length Polyhydroxyalkanoate in the cytosol. PHAPC60, encoded by WP_085641521.1.
- Coenzyme A + C6:0-Medium-chain length Polyhydroxyalkanoate => (R)-Hydroxyhexanoyl-CoA + Medium-chain length Polyhydroxyalkanoate growing. in the cytosol. DPHAPC60, no gene assigned.
- (R)-Hydroxyoctanoyl-CoA + Medium-chain length Polyhydroxyalkanoate growing. => Coenzyme A + C8:0-Medium-chain length Polyhydroxyalkanoate. in the cytosol. PHAPC80, encoded by WP_085641521.1.
- Coenzyme A + C8:0-Medium-chain length Polyhydroxyalkanoate. => (R)-Hydroxyoctanoyl-CoA + Medium-chain length Polyhydroxyalkanoate growing. in the cytosol. DPHAPC80, no gene assigned.

Subsystem: PHAs Metabolism